Organism: Ophiocordyceps unilateralis. Proteins placed by automatic annotation (unreviewed entries).

Member: deoxyhypusine monooxygenase (EC 1.14.99.29). Genes: LIA1 (XA68_12880, A0A2A9PDR6)
  [eIF5A protein]-deoxyhypusine + AH2 + O2 = [eIF5A protein]-hypusine + A + H2O [RHEA:14101]

Pathway: eIF5A hypusination (protein modification) in Ophiocordyceps unilateralis.
